Phosphatidylethanolamine biosynthesis in Plicaturopsis crispa FD-325 SS-3

Class: Phospholipid metabolism. Proteins placed by automatic annotation (unreviewed entries).

Sub-pathway: phosphatidylethanolamine from CDP-diacylglycerol
Step 2 of 2: phosphatidylserine decarboxylase (EC 4.1.1.65). Genes: PSD2 (PLICRDRAFT_166978, A0A0C9TAH0)
  a 1,2-diacyl-sn-glycero-3-phospho-L-serine + H(+) = a 1,2-diacyl-sn-glycero-3-phosphoethanolamine + CO2 [RHEA:20828]
